Organism: Tarenaya hassleriana
Source: PlantRegMap
Method: promoter scan with the factor's binding motif, no further support

Genes with the motif in their promoter (707):
LOC104820112, LOC104824616, LOC104819733, LOC104825036, LOC104798894, LOC104823336, LOC104825893, LOC104822131, LOC104811642, LOC104819641, LOC104820732, LOC104825924, LOC104818846, LOC104817046, LOC104812672, LOC104806687, LOC104806202, LOC104813909, LOC104813691, LOC104813455, LOC104822627, LOC104824689, LOC104800087, LOC104801330, LOC104800598,
LOC104807728, LOC104811332, LOC104818322, LOC104826001, LOC104816318, LOC104814801, LOC104798917, LOC104823866, LOC104826711, LOC104808526, LOC104815605, LOC104827607, TRNAK-CUU, LOC104822223, LOC104826672, LOC104801856, LOC104811956, LOC104809490, LOC104802067, LOC104805071, LOC104810251, LOC104810431, LOC104825424, LOC104826369, LOC104807822,
LOC104809076, LOC104814979, LOC104822243, LOC104798829, LOC104808035, LOC104823953, LOC104801245, LOC104826712, LOC104820470, LOC104818527, LOC104806539, LOC104826469, LOC104827666, LOC104821347, LOC104827325, LOC104809510, LOC104800932, LOC104817406, LOC104808852, LOC104804847, LOC104813779, LOC104827136, LOC104826586, LOC104801120, LOC104809667,
LOC104820700, LOC104822355, LOC104819135, LOC104798416, LOC104817226, LOC104811862, LOC104817224, LOC104811459, LOC104804738, LOC104808466, LOC104822641, LOC104807621, LOC104824980, LOC104818325, LOC104815583, LOC104820766, LOC104821138, LOC104813157, LOC104809292, LOC104810721, LOC104826486, LOC104825954, LOC104814605, LOC104825705, LOC104811821,
LOC104812060, LOC104803811, LOC104827047, LOC104813443, LOC104815416, LOC104824338, LOC104800011, LOC104815800, LOC104821137, LOC104824721, LOC104823966, TRNAE-CUC, LOC104805463, LOC104814488, LOC104823466, LOC104806514, LOC104814263, LOC104820610, LOC104800734, LOC104809515, LOC104807950, LOC104821010, LOC104799106, LOC104827324, LOC104826468,
LOC104814033, LOC104819261, LOC104813219, LOC104818831, LOC104812789, LOC104819874, LOC104810478, TRNAG-UCC, LOC104825885, LOC104819277, LOC104820658, LOC104803908, LOC104823451, TRNAL-CAG, LOC104815172, LOC104821544, LOC104813016, LOC104825426, LOC104809516, LOC104805281, LOC104824178, LOC104808092, LOC104826184, LOC104806189, LOC104803940,
LOC104825197, LOC104809950, LOC104800327, LOC104805608, LOC104802094, LOC104827681, LOC104803941, LOC104817335, LOC104823400, LOC104811989, LOC104826190, LOC104815278, LOC104814216, LOC104799354, LOC104813244, LOC104826038, LOC104807072, LOC104823355, LOC104818367, LOC104807548, LOC104810812, LOC104813777, LOC104802531, LOC104813055, LOC104805594,
LOC104814099, LOC104812410, LOC104821520, LOC104813512, LOC104812402, LOC104801068, LOC104801252, TRNAL-AAG, LOC104806082, LOC104809729, LOC104819602, LOC104804765, LOC104801156, LOC104825871, LOC104827104, LOC104813820, LOC104806952, LOC104818702, LOC104823261, LOC104818910, LOC104824074, LOC104824738, LOC104813615, LOC104826037, LOC104826633,
LOC104825407, LOC104817342, LOC104814702, LOC104798898, LOC104811157, LOC104813866, LOC104822647, LOC104807764, LOC104812079, LOC104810972, LOC104803689, LOC104818052, LOC104816372, LOC104826094, LOC104816508, LOC104816744, LOC104818992, LOC104801335, LOC104816179, LOC104818402, LOC104826702, LOC104826575, LOC104800229, LOC104802724, LOC104799491,
LOC104818488, LOC104804820, LOC104808138, LOC104799282, LOC104819319, LOC104823430, LOC104819113, LOC104821813, LOC104802099, LOC104810818, LOC104816528, LOC104800945, LOC104815603, LOC104826596, LOC104815136, LOC104823296, LOC104809019, LOC104824096, LOC104808091, LOC104798501, LOC104826875, LOC104806560, LOC104805362, LOC104799400, LOC104810720,
LOC104825956, LOC104824931, LOC104807606, LOC104819757, LOC104819875, LOC104818838, LOC104811391, LOC104800625, LOC104818465, LOC104827039, LOC104817058, LOC104825884, LOC104822945, LOC104812027, LOC104799528, LOC104805012, LOC104813635, LOC104808019, LOC104807686, LOC104806016, LOC104800927, LOC104824098, LOC104808163, LOC104824146, LOC104823040,
LOC104805899, LOC104799738, LOC104800841, LOC104802342, LOC104817137, LOC104813689, LOC104810279, LOC104821631, LOC104813282, LOC104813404, LOC104818923, LOC104804569, LOC104825540, LOC104825144, LOC104821057, LOC104818477, LOC104813908, LOC104822468, LOC104808839, LOC104813054, LOC104811297, LOC104824425, TRNAT-UGU, LOC104824391, LOC104824334,
LOC104826310, LOC104804720, LOC104820124, LOC104803273, LOC104811942, LOC104806459, LOC104806144, LOC104823909, LOC104799382, LOC104812547, LOC104798412, LOC104800342, LOC104809803, LOC104811652, LOC104826838, LOC104816206, LOC104798534, LOC104801670, LOC104813514, LOC104821259, LOC104825788, LOC104801694, LOC104811505, LOC104800587, TRNAL-UAG,
LOC104819202, LOC104816953, LOC104825926, LOC104803822, LOC104814703, LOC104825316, LOC104826288, LOC104801281, LOC104813243, LOC104813509, LOC104817627, LOC104826197, LOC104798856, LOC104807587, LOC104824427, LOC104819513, LOC104807336, LOC104823742, LOC104821620, LOC104821272, LOC104814609, LOC104826622, LOC104816572, LOC104805193, LOC104809072,
LOC104814355, LOC104826714, LOC104809995, LOC104801167, LOC104814878, LOC104818183, LOC104801219, LOC104801804, LOC104807595, LOC104803690, LOC104805649, LOC104816200, LOC104824697, LOC104807904, LOC104817309, LOC104817480, LOC104807679, LOC104827475, LOC104818899, LOC104808137, LOC104816055, LOC104812869, LOC104815055, LOC104799193, LOC104811170,
LOC104817608, LOC104799403, LOC104808955, LOC104806915, LOC104802584, LOC104799976, LOC104827384, LOC104822666, LOC104825476, LOC104798372, LOC104809428, LOC104820098, LOC104803815, LOC104821324, LOC104811463, LOC104804147, LOC104798864, TRNAA-AGC, LOC104824771, LOC104826897, LOC104805848, LOC104807401, LOC104818326, LOC104806396, LOC104822380,
LOC104823012, LOC104799641, LOC104803382, LOC104826581, LOC104821530, LOC104818830, LOC104799643, LOC104826079, LOC104809263, LOC104818170, LOC104819052, LOC104811987, LOC104812692, LOC104817314, LOC104806578, LOC104809337, LOC104822611, LOC104820844, LOC104817197, LOC104821535, LOC104810468, LOC104821042, LOC104807815, LOC104816769, LOC104810236,
LOC104804486, LOC104812093, LOC104799319, LOC104819756, LOC104817714, LOC104805744, LOC104806718, LOC104805586, LOC104798650, LOC104821805, LOC104824223, LOC104812554, LOC104818525, LOC104817344, LOC104812881, LOC104802817, LOC104813224, LOC104825925, LOC104816131, LOC104799817, LOC104806077, LOC104807406, LOC104826588, LOC104810323, LOC104810350,
LOC104802022, LOC104821659, LOC104825602, LOC104819430, LOC104813794, LOC104827155, LOC104823366, LOC104821090, LOC104812725, LOC104819225, LOC104823470, LOC104805361, LOC104824029, LOC104802360, LOC104818892, LOC104818526, LOC104819149, LOC104813158, LOC104801803, LOC104809868, LOC104802271, TRNAP-CGG, LOC104808671, LOC104820864, LOC104818210,
LOC104824814, LOC104806519, LOC104813626, LOC104824408, LOC104801956, LOC104811959, LOC104798338, LOC104802728, LOC104816169, LOC104824987, LOC104822132, LOC104825079, LOC104804927, LOC104816430, LOC104803527, LOC104822021, LOC104821321, LOC104813913, LOC104815830, LOC104813166, LOC104823575, LOC104817504, LOC104799808, LOC104800017, LOC104816804,
LOC104822041, LOC104805722, LOC104824423, LOC104809294, LOC104799082, LOC104826487, LOC104804719, LOC104798707, LOC104807861, LOC104826776, LOC104819412, LOC104799777, LOC104817078, LOC104819688, LOC104801291, LOC104824656, LOC104820523, LOC104808802, LOC104804966, LOC104824339, LOC104804363, LOC104820970, LOC104812824, LOC104807593, LOC104818731,
LOC104827198, LOC104809983, LOC104809535, LOC104816652, LOC104802723, LOC104806565, LOC104814348, LOC104822911, LOC104800842, LOC104805210, LOC104823705, LOC104810059, LOC104823867, LOC104819147, LOC104820414, LOC104814145, LOC104804488, LOC104801420, TRNAA-CGC, LOC104826958, LOC104804845, LOC104805746, LOC104806823, LOC104806018, LOC104827732,
LOC104807618, LOC104824245, LOC104812582, LOC104805374, LOC104804111, LOC104806158, LOC104822714, LOC104798638, LOC104817633, LOC104813686, LOC104823000, LOC104810583, LOC104807051, LOC104809959, LOC104817467, LOC104817514, LOC104804546, LOC104818849, LOC104816166, LOC104803294, LOC104822511, LOC104814247, LOC104806793, LOC104812629, LOC104814645,
LOC104810544, LOC104814385, LOC104806944, LOC104801471, LOC104827420, LOC104812574, LOC104803008, LOC104805967, LOC104824289, LOC104814794, LOC104815992, LOC104812076, LOC104816350, LOC104804290, LOC104810332, LOC104800024, LOC104799596, LOC104812409, LOC104825600, LOC104827048, LOC104801029, LOC104798642, LOC104815917, LOC104827477, LOC104820684,
LOC104822011, LOC104814132, LOC104807586, LOC104804666, TRNAI-AAU, LOC104814532, LOC104819643, LOC104806274, LOC104818476, LOC104822618, LOC104809543, LOC104813123, LOC104823132, LOC104825315, LOC104805874, LOC104825427, LOC104818690, LOC104821445, LOC104806258, LOC104805401, LOC104802261, LOC104818738, LOC104813124, LOC104818391, LOC104807576,
LOC104806736, LOC104814115, LOC104812099, LOC104799594, LOC104822610, LOC104803700, LOC104817464, LOC104826802, LOC104805844, LOC104823959, LOC104800042, LOC104816951, LOC104800879, LOC104816255, LOC104809962, LOC104799770, LOC104809102, LOC104802789, LOC104810205, LOC104816000, LOC104803009, LOC104804588, LOC104802752, LOC104817106, LOC104820019,
LOC104801818, LOC104808742, LOC104826056, LOC104822631, LOC104816844, LOC104799996, LOC104826713, LOC104823761, LOC104803759, LOC104803067, LOC104818244, LOC104803879, LOC104820231, LOC104800428, LOC104822496, LOC104803343, LOC104822875, LOC104805020, LOC104827032, LOC104804612, LOC104814803, LOC104814161, LOC104807760, LOC104809460, LOC104799118,
LOC104810479, LOC104827521, LOC104821534, LOC104804564, LOC104817992, LOC104813161, LOC104827646, LOC104806200, LOC104814159, LOC104802416, LOC104800560, LOC104798925, LOC104805938, LOC104818692, LOC104813521, LOC104799559, LOC104811624, LOC104815744, LOC104823294, LOC104811173, LOC104821533, LOC104821650, LOC104810715, LOC104825669, LOC104819171,
LOC104810011, LOC104806883, LOC104808821, LOC104816883, LOC104817753, LOC104825185, LOC104805073

Regulon: LOC104803391 targets
Product: transcription factor PIF4
